superpathway of L-threonine biosynthesis

Organism: Dioscorea rotundata
Source: DrotundataCyc enzyme list, placed on PMN pathways by enzyme name (computationally predicted pathway/genome database)

Identifier: THRESYN-PWY
Pathway class: L-threonine Biosynthesis
Sub-pathways: L-aspartate biosynthesis; L-threonine biosynthesis; L-homoserine biosynthesis
Evidence in the reference record: computational

Summary (from the reference record of this pathway):
In AraCyc: The gene(s) encoding for the enzymes involved in threonine biosynthesis in Arabidopsis thaliana and other plants have been cloned followed by subsequent enzyme purification and identification of their functions [PMID 009501134] [PMID 9636674] [PMID 10429206]. The computational assignments of enzymes and genes to the pathway remain to be validated. In the meantime, more information on curated enzymes from other species can be obtained by clicking on the unification link for this pathway in MetaCyc (see below).

Steps:
[L-aspartate biosynthesis]
1. oxaloacetate + L-glutamate <=> L-aspartate + 2-oxoglutarate (EC 2.6.1.1; ASPAMINOTRANS-RXN)
   enzyme: aspartate transaminase, encoded by DRNTG_31906, DRNTG_33825, DRNTG_17745, DRNTG_21579, DRNTG_05466, DRNTG_07190
   enzyme: aspartate aminotransferase, encoded by DRNTG_21225
[L-homoserine biosynthesis]
2. L-aspartate + ATP => L-aspartyl-4-phosphate + ADP (EC 2.7.2.4; ASPARTATEKIN-RXN)
   enzyme: aspartate kinase, encoded by DRNTG_05049, DRNTG_05213, DRNTG_05214, DRNTG_05215, DRNTG_05464, DRNTG_29762, DRNTG_30496
3. L-aspartyl-4-phosphate + NADPH + H+ <=> L-aspartate 4-semialdehyde + phosphate + NADP+ (EC 1.2.1.11; ASPARTATE-SEMIALDEHYDE-DEHYDROGENASE-RXN)
   enzyme: aspartate-semialdehyde dehydrogenase, encoded by DRNTG_04794
4. L-aspartate 4-semialdehyde + NAD(P)H + H+ => L-homoserine + NAD(P)+ (EC 1.1.1.3; HOMOSERDEHYDROG-RXN)
   enzyme: homoserine dehydrogenase, encoded by DRNTG_15865, DRNTG_05049, DRNTG_05213, DRNTG_05214, DRNTG_05215
[L-threonine biosynthesis]
5. L-homoserine + ATP => H+ + O-phospho-L-homoserine + ADP (EC 2.7.1.39; HOMOSERKIN-RXN)
   enzyme: homoserine kinase, encoded by DRNTG_14902
6. O-phospho-L-homoserine + H2O => phosphate + L-threonine (EC 4.2.3.1; THRESYN-RXN)
   enzyme: threonine synthase, encoded by DRNTG_11569

Genes (18): DRNTG_31906, DRNTG_33825, DRNTG_17745, DRNTG_21225, DRNTG_21579, DRNTG_05466, DRNTG_07190, DRNTG_05049, DRNTG_05213, DRNTG_05214, DRNTG_05215, DRNTG_05464, DRNTG_29762, DRNTG_30496, DRNTG_04794, DRNTG_15865, DRNTG_14902, DRNTG_11569
